Organism: Mixta gaviniae DSM 22758, genome GCF_002953195.1 (Gammaproteobacteria); 17 of 20 orthologous groups of one pathway present.

- PurF, Glutamine phosphoribosylpyrophosphate amidotransferase (COG0034; EC 2.4.2.14): C2E15_RS14605 (WP_104958020.1, 505 aa)
  5-phospho-beta-D-ribosylamine + L-glutamate + diphosphate = 5-phospho-alpha-D-ribose 1-diphosphate + L-glutamine + H2O
- PurD, Phosphoribosylamine-glycine ligase (COG0151; EC 6.3.4.13): C2E15_RS19875 (WP_104958820.1, 426 aa)
  5-phospho-beta-D-ribosylamine + glycine + ATP = N(1)-(5-phospho-beta-D-ribosyl)glycinamide + ADP + phosphate + H(+)
- PurN, Folate-dependent phosphoribosylglycinamide formyltransferase (COG0299; EC 2.1.2.2): C2E15_RS15740 (WP_104958206.1, 212 aa)
  N(1)-(5-phospho-beta-D-ribosyl)glycinamide + (6R)-10-formyltetrahydrofolate = N(2)-formyl-N(1)-(5-phospho-beta-D-ribosyl)glycinamide + (6S)-5,6,7,8-tetrahydrofolate + H(+)
- PurT, Formate-dependent phosphoribosylglycinamide formyltransferase (COG0027; EC 2.1.2.-): C2E15_RS12160 (WP_104957597.1, 392 aa)
- PurU, Formyltetrahydrofolate hydrolase (COG0788; EC 3.5.1.10): C2E15_RS11490 (WP_104957491.1, 282 aa)
  (6R)-10-formyltetrahydrofolate + H2O = (6S)-5,6,7,8-tetrahydrofolate + formate + H(+)
- PurL1, Phosphoribosylformylglycinamidine (FGAM) synthase, synthetase domain (COG0046; EC 6.3.5.3): C2E15_RS16040 (WP_104958255.1, 1296 aa)
  N(2)-formyl-N(1)-(5-phospho-beta-D-ribosyl)glycinamide + L-glutamine + ATP + H2O = 2-formamido-N(1)-(5-O-phospho-beta-D-ribosyl)acetamidine + L-glutamate + ADP + phosphate + H(+)
- PurL2, Phosphoribosylformylglycinamidine (FGAM) synthase, glutamine amidotransferase domain (COG0047; EC 6.3.5.3): C2E15_RS16040 (WP_104958255.1, 1296 aa)
  N(2)-formyl-N(1)-(5-phospho-beta-D-ribosyl)glycinamide + L-glutamine + ATP + H2O = 2-formamido-N(1)-(5-O-phospho-beta-D-ribosyl)acetamidine + L-glutamate + ADP + phosphate + H(+)
- PurM, Phosphoribosylaminoimidazole (AIR) synthetase (COG0150; EC 6.3.3.1): C2E15_RS15735 (WP_104958205.1, 345 aa)
  2-formamido-N(1)-(5-O-phospho-beta-D-ribosyl)acetamidine + ATP = 5-amino-1-(5-phospho-beta-D-ribosyl)imidazole + ADP + phosphate + H(+)
- PurK, Phosphoribosylaminoimidazole carboxylase (NCAIR synthetase) (COG0026; EC 6.3.4.18): C2E15_RS06150 (WP_104956588.1, 355 aa)
  5-amino-1-(5-phospho-beta-D-ribosyl)imidazole + hydrogencarbonate + ATP = 5-carboxyamino-1-(5-phospho-D-ribosyl)imidazole + ADP + phosphate + 2 H(+)
- PurE, Phosphoribosylcarboxyaminoimidazole (NCAIR) mutase (COG0041; EC 5.4.99.18): C2E15_RS06155 (WP_104956589.1, 169 aa)
  5-carboxyamino-1-(5-phospho-D-ribosyl)imidazole + H(+) = 5-amino-1-(5-phospho-D-ribosyl)imidazole-4-carboxylate
- PurC, Phosphoribosylaminoimidazole-succinocarboxamide (SAICAR) synthase (COG0152; EC 6.3.2.6): C2E15_RS15650 (WP_104959210.1, 237 aa)
  5-amino-1-(5-phospho-D-ribosyl)imidazole-4-carboxylate + L-aspartate + ATP = (2S)-2-[5-amino-1-(5-phospho-beta-D-ribosyl)imidazole-4-carboxamido]succinate + ADP + phosphate + 2 H(+)
- PurB, Adenylosuccinate lyase (COG0015; EC 4.3.2.2): C2E15_RS08500 (WP_104956983.1, 456 aa)
  (1) N(6)-(1,2-dicarboxyethyl)-AMP = fumarate + AMP. (2) (2S)-2-[5-amino-1-(5-phospho-beta-D-ribosyl)imidazole-4-carboxamido]succinate = 5-amino-1-(5-phospho-beta-D-ribosyl)imidazole-4-carboxamide + fumarate
- PurH, Phosphoribosylaminoimidazolecarboxamide formyltransferase (AICAR transformylase) (COG0138; EC 2.1.2.3): C2E15_RS19870 (WP_104958819.1, 529 aa)
  (6R)-10-formyltetrahydrofolate + 5-amino-1-(5-phospho-beta-D-ribosyl)imidazole-4-carboxamide = 5-formamido-1-(5-phospho-D-ribosyl)imidazole-4-carboxamide + (6S)-5,6,7,8-tetrahydrofolate
- PurA, Adenylosuccinate synthase (COG0104; EC 6.3.4.4): C2E15_RS18600 (WP_104958689.1, 432 aa)
  IMP + L-aspartate + GTP = N(6)-(1,2-dicarboxyethyl)-AMP + GDP + phosphate + 2 H(+)
- GuaB, IMP dehydrogenase/GMP reductase (COG0516; EC 1.1.1.205): C2E15_RS04400 (WP_104956293.1, 346 aa), C2E15_RS15820 (WP_104958218.1, 488 aa)
  IMP + NAD(+) + H2O = XMP + NADH + H(+)
- GuaA1, GMP synthase, glutamine amidotransferase domain (COG0518; EC 6.3.5.2): C2E15_RS09190 (WP_104957096.1, 237 aa), C2E15_RS15815 (WP_104958217.1, 526 aa)
  XMP + L-glutamine + ATP + H2O = GMP + L-glutamate + AMP + diphosphate + 2 H(+)
- GuaA2, GMP synthase, PP-ATPase domain/subunit (COG0519; EC 6.3.5.2): C2E15_RS15815 (WP_104958217.1, 526 aa)
  XMP + L-glutamine + ATP + H2O = GMP + L-glutamate + AMP + diphosphate + 2 H(+)
Not found in this genome: PurS (COG1828), PurP (COG1759), PurO (COG3363)

Pathway or system: Purine biosynthesis.
